Alanine and Aspartate Metabolism in Helicobacter muridarum ST1
Subsystem of EMBL GEMs Helicobacter muridarum ST1, a genome-scale metabolic model of Helicobacter muridarum ST1. It holds 6 reactions and 6 genes.
The model file names no subsystems; reactions are grouped by the subsystem or pathway that their identifiers have in BiGG, VMH, KEGG or MetaCyc, so a group may be only a fragment of its pathway.

1. Alanine racemase, EC 5.1.1.1
   L-Alanine <-> D-Alanine  (cytosol)
   Genes: WP_034558453.1 or WP_034559685.1

2. L-alanine transaminase, EC 2.6.1.2
   2-Oxoglutarate + L-Alanine <-> L-Glutamate + Pyruvate  (cytosol)
   Genes: WP_052089996.1

3. Aspartate transaminase, EC 2.6.1.1
   2-Oxoglutarate + L-Aspartate <-> L-Glutamate + Oxaloacetate  (cytosol)
   Genes: WP_034557680.1

4. L-asparaginase, EC 3.5.1.38
   L-Asparagine + H2O -> L-Aspartate + Ammonium  (cytosol)
   Genes: WP_081955513.1

5. L-aspartase, EC 4.3.1.1
   L-Aspartate -> Fumarate + Ammonium  (cytosol)
   Genes: WP_034556708.1

6. L-asparaginase, EC 3.5.1.38
   L-Asparagine + H2O -> L-Aspartate + Ammonium  (periplasm)
   Genes: WP_081955513.1

Genes: WP_034558453.1, WP_034559685.1, WP_052089996.1, WP_081955513.1, WP_034556708.1, WP_034557680.1